Bacillaene biosynthesis in Acetivibrio clariflavus DSM 19732

Class: Antibiotic biosynthesis. Proteins placed by automatic annotation (unreviewed entries).

Other members. Genes: Clocl_2663 (G8M270)
